Edwardsiella ictaluri STU22816

Carbohydrate-active enzymes of this genome, by CAZy family (locus or protein name [GenBank protein]).
Taxonomy ID: 67780
Lineage: cellular organisms; Bacteria; Pseudomonadati; Pseudomonadota; Gammaproteobacteria; Enterobacterales; Hafniaceae; Edwardsiella
Glycoside Hydrolases (GH) in 32 proteins; GlycosylTransferases (GT) in 31 proteins; Polysaccharide Lyases (PL) in 2 proteins; Carbohydrate Esterases (CE) in 3 proteins; Carbohydrate-Binding Modules (CBM) in 7 proteins

GH1 (1): STU22816_29780 (fragment) [BEI14125.1]
GH2 (1): STU22816_30200 (UidA) [BEI14167.1]
GH3 (3): STU22816_16350 (NagZ) [BEI12782.1]; STU22816_23570 (BglX) [BEI13504.1]; STU22816_28470 (fragment) [BEI13994.1]
GH4 (2): STU22816_30120 [BEI14159.1]; STU22816_16090 (MelA) [BEI12756.1]
GH8 (1): STU22816_33230 (BcsZ) [BEI14470.1]
GH13 (1): STU22816_19160 [BEI13063.1]
GH18+GH18+GH18 (1): STU22816_19430 (fragment) [BEI13090.1]
GH20 (1): STU22816_25770 [BEI13724.1]
GH23 (6): STU22816_26190 [BEI13766.1]; STU22816_08900 [BEI12037.1]; STU22816_05780 (SltY) [BEI11725.1]; STU22816_08140 (MltF) [BEI11961.1]; STU22816_03070 (MltC) [BEI11454.1]; STU22816_15760 [BEI12723.1]
GH23+CBM50+CBM50 (1): STU22816_28120 (MltD) [BEI13959.1]
GH73 (1): STU22816_12350 (FlgJ) [BEI12382.1]
GH77 (1): STU22816_32420 (MalQ) [BEI14389.1]
GH102 (1): STU22816_07510 (MltA) [BEI11898.1]
GH103 (1): STU22816_24730 (MltB) [BEI13620.1]
GH105 (1): STU22816_24930 [BEI13640.1]
GH108 (2): STU22816_20220 [BEI13169.1]; STU22816_18090 [BEI12956.1]
GH154 (1): STU22816_24900 [BEI13637.1]
GH186 (1): STU22816_11590 [BEI12306.1]
GHnc (2): STU22816_02470 (fragment) [BEI11394.1]; STU22816_20980 (MltG) [BEI13245.1]
GT2 (3): STU22816_12900 (ArnC) [BEI12437.1]; STU22816_00530 [BEI11200.1]; STU22816_11600 (MdoH) [BEI12307.1]
GT4 (5): STU22816_00560 [BEI11203.1]; STU22816_00600 [BEI11207.1]; STU22816_11950 [BEI12342.1]; STU22816_11940 [BEI12341.1]; STU22816_00550 [BEI11202.1]
GT5 (1): STU22816_32470 (GlgA) [BEI14394.1]
GT9 (3): STU22816_00570 (RfaQ) [BEI11204.1]; STU22816_00620 (RfaF) [BEI11209.1]; STU22816_00610 (RfaC) [BEI11208.1]
GT19 (1): STU22816_07820 (LpxB) [BEI11929.1]
GT25 (3): STU22816_22610 [BEI13408.1]; STU22816_11930 (LsgD) [BEI12340.1]; STU22816_22570 [BEI13404.1]
GT26 (1): STU22816_00920 (WecG) [BEI11239.1]
GT28 (1): STU22816_06780 (MurG) [BEI11825.1]
GT30 (1): STU22816_00540 (WaaA) [BEI11201.1]
GT35 (2): STU22816_32480 (GlgP) [BEI14395.1]; STU22816_32410 (MalP) [BEI14388.1]
GT51 (3): STU22816_05670 (MtgA) [BEI11714.1]; STU22816_07340 (MrcB) [BEI11881.1]; STU22816_32040 (MrcA) [BEI14351.1]
GT52 (1): STU22816_12000 [BEI12347.1]
GT56 (1): STU22816_00900 [BEI11237.1]
GT73 (1): STU22816_23550 [BEI13502.1]
GT83 (1): STU22816_12930 (ArnT) [BEI12440.1]
GT119 (2): STU22816_06770 (FtsW) [BEI11824.1]; STU22816_26090 (MrdB) [BEI13756.1]
GT120 (1): STU22816_00910 (WzyE) [BEI11238.1]
PL8 (2): STU22816_28980 [BEI14045.1]; STU22816_28970 [BEI14044.1]
CE9 (2): STU22816_25830 (Naga_2) [BEI13730.1]; STU22816_24940 (Naga_1) [BEI13641.1]
CE11 (1): STU22816_06840 (LpxC) [BEI11831.1]
CBM34+GH13 (1): STU22816_09590 (MalZ) [BEI12106.1]
CBM48+GH13 (2): STU22816_32450 (GlgX) [BEI14392.1]; STU22816_32440 (GlgB) [BEI14391.1]
CBM50 (2): STU22816_28550 (NlpD) [BEI14002.1]; STU22816_14520 (MepM) [BEI12599.1]
CBM50+CBM50 (1): STU22816_03800 (AmiB) [BEI11527.1]